Organism: Setaria viridis
Source: MapMan bin assignment (PLAZA 5.0)

Genes assigned to this bin (1):
- LOC117856654 (3-hydroxyisobutyryl-CoA hydrolase-like protein 5)

MapMan bin: Secondary metabolism > phenolics > flavonoid biosynthesis > polyketide/acetate pathway > enoyl-CoA hydratase (ECH)
Identifier: 9.2.2.1.1
Parent bin: Secondary metabolism > phenolics > flavonoid biosynthesis > polyketide/acetate pathway
